Adenosylcobalamin biosynthesis in Candidatus Nitrosopumilus sediminis

Class: Cofactor biosynthesis. Proteins placed by automatic annotation (unreviewed entries).

Sub-pathway: cob(II)yrinate a,c-diamide from sirohydrochlorin (anaerobic route)
Step 6 of 10: cobalt-precorrin-5B (C(1))-methyltransferase (EC 2.1.1.195). Genes: cbiD (NSED_00110, K0B6V6)
  Co-precorrin-5B + S-adenosyl-L-methionine = Co-precorrin-6A + S-adenosyl-L-homocysteine [RHEA:26285]
Step 8 of 10: cobalt-precorrin-6B (C(15))-methyltransferase [decarboxylating] (EC 2.1.1.196). Genes: cbiT (NSED_09915, K0BE97)
  Co-precorrin-6B + S-adenosyl-L-methionine = Co-precorrin-7 + S-adenosyl-L-homocysteine + CO2 [RHEA:36067]
Step 10 of 10: cobyrinate a,c-diamide synthase (glutamine-hydrolyzing) (EC 6.3.5.11). Genes: cbiA (NSED_00090, K0B8L3)
  cob(II)yrinate + 2 L-glutamine + 2 ATP + 2 H2O = cob(II)yrinate a,c diamide + 2 L-glutamate + 2 ADP + 2 phosphate + 2 H(+) [RHEA:26289]

Sub-pathway: adenosylcobalamin from cob(II)yrinate a,c-diamide
Step 7 of 7: adenosylcobinamide-GDP ribazoletransferase (EC 2.7.8.26). Genes: cobS (NSED_00595, K0BC83)
  alpha-ribazole + adenosylcob(III)inamide-GDP = adenosylcob(III)alamin + GMP + H(+) [RHEA:16049]
  alpha-ribazole 5'-phosphate + adenosylcob(III)inamide-GDP = adenosylcob(III)alamin 5'-phosphate + GMP + H(+) [RHEA:23560]

Not placed at a step:
Other members. Genes: cobQ (NSED_00585, K0B8Z0), NSED_00095 (K0BA33), cobD (NSED_00590, K0BAE8), NSED_09660 (K0BF93), NSED_09920 (K0BFG3), NSED_09330 (K0BH93)
